Spermidine biosynthesis in Aminipila luticellarii

Class: Amine and polyamine biosynthesis. Proteins placed by automatic annotation (unreviewed entries).

Sub-pathway: spermidine from putrescine
Step 1 of 1: spermidine synthase (EC 2.5.1.16). Genes: speE (EQM06_06760, A0A410PZ40)
  S-adenosyl 3-(methylsulfanyl)propylamine + putrescine = S-methyl-5'-thioadenosine + spermidine + H(+) [RHEA:12721]
